Organism: Dictyostelium discoideum

Inferred computationally, by protein orthology, from the curated human pathway; names of forms and residue numbers follow that pathway's proteins.

Steps in order:

Step 1: cAMP binds PKA tetramer
Reaction: PKA tetramer + 4 cAMP -> PKA tetramer:4xcAMP
Compartment: cytosol
Where:
  PKA tetramer = complex of 2 Homologues of PRKACA, 2 PKA regulatory subunit
  Homologues of PRKACA = any of PRKACA (pkaC), PRKACA (pkaD), PRKACA (pkgD)
  PKA regulatory subunit = any of PRKAR1A (pkaR), PRKAR1B (pkaR)
  cAMP = 3',5'-cyclic AMP(1-)
  PKA tetramer:4xcAMP = complex of PKA tetramer, 4 cAMP
References, PMID: 16407073
Follows, from another pathway: Adenylate cyclase produces cAMP
Leads to: step 2

Step 2: cAMP induces dissociation of inactive PKA tetramers
Reaction: PKA tetramer:4xcAMP -> 2 Homologues of PRKACA + cAMP:PKA regulatory subunit
Compartment: cytosol
Enzyme or catalyst: PKA tetramer:4xcAMP, cAMP binding (active unit: PKA regulatory subunit)
Where:
  cAMP:PKA regulatory subunit = complex of 2 PKA regulatory subunit, 4 cAMP
References, PMID: 16407073
Leads on, in another pathway, to: PKA phosphorylates NOS3 (eNOS) on serine-633; Phosphorylation of Aquaporin-2 by Protein Kinase A (PKA)

Participating genes (4): pkaC, pkaD, pkaR, pkgD

These steps make up the pathway: DARPP-32 events
Reactome R-DDI-180024

Part of: Opioid Signalling

References, PMID: 2908293, 14744247